Pathway: Citrate cycle (TCA cycle) - Podarcis muralis (common wall lizard)
KEGG pathway pmua00020
Organism: Podarcis muralis (common wall lizard) (Eukaryotes > Animals > Reptiles > Squamata)
Projected from a reference pathway through KEGG orthologs, so not all of it need apply to this organism.
Class: Metabolism > Carbohydrate metabolism

The citrate cycle (TCA cycle, Krebs cycle) is an important aerobic pathway for the final steps of the oxidation of carbohydrates and fatty acids. The cycle starts with acetyl-CoA, the activated form of acetate, derived from glycolysis and pyruvate oxidation for carbohydrates and from beta oxidation of fatty acids. The two-carbon acetyl group in acetyl-CoA is transferred to the four-carbon compound of oxaloacetate to form the six-carbon compound of citrate. In a series of reactions two carbons in citrate are oxidized to CO2 and the reaction pathway supplies NADH for use in the oxidative phosphorylation and other metabolic processes. The pathway also supplies important precursor metabolites including 2-oxoglutarate. At the end of the cycle the remaining four-carbon part is transformed back to oxaloacetate. According to the genome sequence data, many organisms seem to lack genes for the full cycle, but contain genes for specific segments.

## Citrate cycle, first carbon oxidation, oxaloacetate => 2-oxoglutarate (module M00010, complete in this genome)
1. Oxaloacetate + Acetyl-CoA <=> Citrate. Citrate + CoA <=> Acetyl-CoA + H2O + Oxaloacetate (R00351, EC 2.3.3.1). Catalysed by citrate synthase: CS (114586492).
2. Citrate <=> Isocitrate. Citrate <=> cis-Aconitate + H2O (R01325, EC 4.2.1.3). Catalysed by aconitate hydratase: ACO1 (114587536), ACO2 (114605482). Then: Isocitrate <=> cis-Aconitate + H2O (R01900, EC 4.2.1.3). Catalysed by aconitate hydratase: ACO1, ACO2. Alternatively: Citrate <=> Isocitrate (R01324, EC 4.2.1.3). Catalysed by aconitate hydratase: ACO1, ACO2.
3. Isocitrate => 2-Oxoglutarate. Isocitrate + NADP+ <=> Oxalosuccinate + NADPH + H+ (R01899, EC 1.1.1.42). Catalysed by isocitrate dehydrogenase: IDH1 (114581923), IDH2 (114584386). Then: Oxalosuccinate <=> 2-Oxoglutarate + CO2 (R00268, EC 1.1.1.42). Catalysed by isocitrate dehydrogenase: IDH1, IDH2. Alternatively: Isocitrate + NADP+ <=> 2-Oxoglutarate + CO2 + NADPH + H+ (R00267, EC 1.1.1.42). Catalysed by isocitrate dehydrogenase: IDH1, IDH2. Alternatively: Isocitrate + NAD+ <=> 2-Oxoglutarate + CO2 + NADH + H+ (R00709, EC 1.1.1.41). Catalysed by isocitrate dehydrogenase (NAD+): IDH3G (114587465), IDH3A (114584044), IDH3B (114604463).

## Pyruvate oxidation, pyruvate => acetyl-CoA (module M00307, complete in this genome)
1. Pyruvate + Thiamin diphosphate => 2-(alpha-Hydroxyethyl)thiamine diphosphate. Pyruvate + Thiamin diphosphate <=> 2-(alpha-Hydroxyethyl)thiamine diphosphate + CO2 (R00014, EC 1.2.4.1). Catalysed by pyruvate dehydrogenase E1 component subunit alpha: PDHA1 (114596242); pyruvate dehydrogenase E1 component subunit beta: PDHB (114591891).
2. 2-(alpha-Hydroxyethyl)thiamine diphosphate + Enzyme N6-(lipoyl)lysine <=> [Dihydrolipoyllysine-residue acetyltransferase] S-acetyldihydrolipoyllysine + Thiamin diphosphate (R03270, EC 1.2.4.1). Catalysed by pyruvate dehydrogenase E1 component subunit alpha: PDHA1; pyruvate dehydrogenase E1 component subunit beta: PDHB.
3. [Dihydrolipoyllysine-residue acetyltransferase] S-acetyldihydrolipoyllysine <=> Acetyl-CoA + Enzyme N6-(dihydrolipoyl)lysine. Acetyl-CoA + Enzyme N6-(dihydrolipoyl)lysine <=> CoA + [Dihydrolipoyllysine-residue acetyltransferase] S-acetyldihydrolipoyllysine (R02569, EC 2.3.1.12). Catalysed by pyruvate dehydrogenase E2 component (dihydrolipoyllysine-residue acetyltransferase): DLAT (114585323).
Alternative to steps 1-3: Pyruvate => Acetyl-CoA. Pyruvate + CoA + NAD+ <=> Acetyl-CoA + CO2 + NADH + H+ (R00209, EC 1.2.1.104). Catalysed by pyruvate dehydrogenase E1 component subunit alpha: PDHA1; pyruvate dehydrogenase E1 component subunit beta: PDHB; dihydrolipoyl dehydrogenase: DLD (114605034); pyruvate dehydrogenase E2 component (dihydrolipoyllysine-residue acetyltransferase): DLAT.
4. Enzyme N6-(dihydrolipoyl)lysine <=> Enzyme N6-(lipoyl)lysine. Enzyme N6-(dihydrolipoyl)lysine + NAD+ <=> Enzyme N6-(lipoyl)lysine + NADH + H+ (R07618, EC 1.8.1.4). Catalysed by dihydrolipoyl dehydrogenase: DLD.

## Citrate cycle (TCA cycle, Krebs cycle) (module M00009, partly present)
1. Acetyl-CoA + Oxaloacetate <=> Citrate. Reaction R00351 (CS), as in step 1 of module M00010.
2. Citrate <=> Isocitrate. Reaction R01325 (ACO1, ACO2), as in step 2 of module M00010. Then: Reaction R01900 (ACO1, ACO2), as in step 2 of module M00010. Alternatively: Reaction R01324 (ACO1, ACO2), as in step 2 of module M00010.
3. Isocitrate => 2-Oxoglutarate. Reaction R01899 (IDH1, IDH2), as in step 3 of module M00010. Then: Reaction R00268 (IDH1, IDH2), as in step 3 of module M00010. Alternatively: Reaction R00267 (IDH1, IDH2), as in step 3 of module M00010. Alternatively: Reaction R00709 (IDH3G, IDH3A, IDH3B), as in step 3 of module M00010.
4. 2-Oxoglutarate + Enzyme N6-(lipoyl)lysine => [Dihydrolipoyllysine-residue succinyltransferase] S-succinyldihydrolipoyllysine. 2-Oxoglutarate + Thiamin diphosphate <=> 3-Carboxy-1-hydroxypropyl-ThPP + CO2 (R00621, EC 1.2.4.2). Catalysed by 2-oxoglutarate dehydrogenase E1 component: OGDH (114585658), OGDHL (114597120). Then: 3-Carboxy-1-hydroxypropyl-ThPP + Enzyme N6-(lipoyl)lysine <=> [Dihydrolipoyllysine-residue succinyltransferase] S-succinyldihydrolipoyllysine + Thiamin diphosphate (R03316, EC 1.2.4.2). Catalysed by 2-oxoglutarate dehydrogenase E1 component: OGDH, OGDHL. Alternatively: 2-Oxoglutarate + Enzyme N6-(lipoyl)lysine <=> [Dihydrolipoyllysine-residue succinyltransferase] S-succinyldihydrolipoyllysine + CO2 (R01700, EC 1.2.4.2). Catalysed by 2-oxoglutarate dehydrogenase E1 component: OGDH, OGDHL.
5. [Dihydrolipoyllysine-residue succinyltransferase] S-succinyldihydrolipoyllysine <=> Succinyl-CoA + Enzyme N6-(dihydrolipoyl)lysine. Succinyl-CoA + Enzyme N6-(dihydrolipoyl)lysine <=> CoA + [Dihydrolipoyllysine-residue succinyltransferase] S-succinyldihydrolipoyllysine (R02570, EC 2.3.1.61). Catalysed by 2-oxoglutarate dehydrogenase E2 component (dihydrolipoamide succinyltransferase): DLST (114591916).
6. Enzyme N6-(dihydrolipoyl)lysine <=> Enzyme N6-(lipoyl)lysine. Reaction R07618 (DLD), as in step 4 of module M00307.
7. Succinyl-CoA <=> Succinate. GTP + Succinate + CoA <=> GDP + Orthophosphate + Succinyl-CoA (R00432, EC 6.2.1.4). Catalysed by succinyl-CoA synthetase alpha subunit: SUCLG1 (114604145), 114604152; succinyl-CoA synthetase beta subunit: 114607324, 114607310, SUCLA2 (114582758), SUCLG2 (114591855). Alternatively: ITP + Succinate + CoA <=> IDP + Orthophosphate + Succinyl-CoA (R00727, EC 6.2.1.4). Catalysed by succinyl-CoA synthetase alpha subunit: SUCLG1, 114604152; succinyl-CoA synthetase beta subunit: 114607324, 114607310, SUCLA2, SUCLG2.
8. Succinate <=> Fumarate. Quinone + Succinate <=> Hydroquinone + Fumarate (R02164, EC 1.3.5.1). Catalysed by succinate dehydrogenase (ubiquinone) flavoprotein subunit: SDHA (114581481); succinate dehydrogenase (ubiquinone) iron-sulfur subunit: SDHB (114602765); succinate dehydrogenase (ubiquinone) cytochrome b560 subunit: SDHC (114586557).
9. Fumarate <=> (S)-Malate. (S)-Malate <=> Fumarate + H2O (R01082, EC 4.2.1.2). Catalysed by fumarate hydratase, class II: FH (114582582).
10. (S)-Malate <=> Oxaloacetate. (S)-Malate + NAD+ <=> Oxaloacetate + NADH + H+ (R00342, EC 1.1.1.37). Catalysed by malate dehydrogenase: MDH1 (114593506); malate dehydrogenase: MDH2 (114585377).

## Further reactions
Acetyl-CoA + Oxaloacetate <=> Citrate. ATP + Citrate + CoA <=> ADP + Orthophosphate + Acetyl-CoA + Oxaloacetate (R00352, EC 2.3.3.8). Catalysed by ATP citrate (pro-S)-lyase: ACLY (114581513).
Oxaloacetate => Phosphoenolpyruvate. GTP + Oxaloacetate <=> GDP + Phosphoenolpyruvate + CO2 (R00431, EC 4.1.1.32). Catalysed by phosphoenolpyruvate carboxykinase (GTP): PCK1 (114599675), PCK2 (114582644).
Oxaloacetate => Phosphoenolpyruvate. ITP + Oxaloacetate <=> IDP + Phosphoenolpyruvate + CO2 (R00726, EC 4.1.1.32). Catalysed by phosphoenolpyruvate carboxykinase (GTP): PCK1, PCK2.
Pyruvate => Oxaloacetate. ATP + Pyruvate + HCO3- <=> ADP + Orthophosphate + Oxaloacetate (R00344, EC 6.4.1.1). Catalysed by pyruvate carboxylase: PC (114586759).

## Compounds on the reference map, across all species
Pyruvate; Acetyl-CoA; 2-Oxoglutarate; Oxaloacetate; Succinate; Thiamin diphosphate; Phosphoenolpyruvate; Succinyl-CoA; Fumarate; (S)-Malate; Citrate; Isocitrate; cis-Aconitate; 2-(alpha-Hydroxyethyl)thiamine diphosphate; Oxalosuccinate; 3-Carboxy-1-hydroxypropyl-ThPP; Enzyme N6-(lipoyl)lysine; Enzyme N6-(dihydrolipoyl)lysine; [Dihydrolipoyllysine-residue succinyltransferase] S-succinyldihydrolipoyllysine; [Dihydrolipoyllysine-residue acetyltransferase] S-acetyldihydrolipoyllysine

## Modules complete in this genome
Citrate cycle, first carbon oxidation, oxaloacetate => 2-oxoglutarate (M00010)
Gluconeogenesis, oxaloacetate => fructose-6P (M00003)
Pyruvate oxidation, pyruvate => acetyl-CoA (M00307)

## Related pathways
Glycolysis / Gluconeogenesis; Ascorbate and aldarate metabolism; Fatty acid biosynthesis; Fatty acid elongation; Fatty acid degradation; Oxidative phosphorylation; Arginine biosynthesis; Alanine, aspartate and glutamate metabolism; Valine, leucine and isoleucine degradation; Tyrosine metabolism; D-Amino acid metabolism; Glyoxylate and dicarboxylate metabolism
